Pathway: Propanoate metabolism - Hymenobacter sublimis
KEGG pathway hsb00640
Organism: Hymenobacter sublimis (Prokaryotes > Bacteria > Bacteroidota > Hymenobacter)
Genes are placed on KEGG's reference pathway by orthology. The organism may not use every step.
Only part of this genome's gene assignments is listed here.
Class: Metabolism > Carbohydrate metabolism

Propanoyl-CoA metabolism, propanoyl-CoA => succinyl-CoA (module M00741, partly present):
(1) Propanoyl-CoA => (S)-Methylmalonyl-CoA. ATP + Propanoyl-CoA + HCO3- <=> ADP + Orthophosphate + (S)-Methylmalonyl-CoA (R01859, EC 6.4.1.3). Catalysed by propionyl-CoA carboxylase beta subunit: MWH26_03205.
(2) (S)-Methylmalonyl-CoA <=> (R)-Methylmalonyl-CoA. (R)-Methylmalonyl-CoA <=> (S)-Methylmalonyl-CoA (R02765, EC 5.1.99.1). Catalysed by methylmalonyl-CoA/ethylmalonyl-CoA epimerase: mce (MWH26_11360).
(3) (R)-Methylmalonyl-CoA <=> Succinyl-CoA (R00833, EC 5.4.99.2). Catalysed by methylmalonyl-CoA mutase: MWH26_13280, scpA (MWH26_13285).

Further reactions:
Propanoyl-CoA <=> Propenoyl-CoA. Electron-transferring flavoprotein + Propanoyl-CoA <=> Reduced electron-transferring flavoprotein + Propenoyl-CoA (R04432, EC 1.3.8.1). Catalysed by butyryl-CoA dehydrogenase: MWH26_15445.
Propanoyl-CoA <=> Propionyladenylate. Propionyladenylate + CoA <=> AMP + Propanoyl-CoA (R00926, EC 6.2.1.1). Catalysed by acetyl-CoA synthetase: acs (MWH26_07565).
Propionyladenylate <=> Propanoate. ATP + Propanoate <=> Diphosphate + Propionyladenylate (R01354, EC 6.2.1.1). Catalysed by acetyl-CoA synthetase: acs.
Propanoyl phosphate <=> Propanoyl-CoA. Propanoyl-CoA + Orthophosphate <=> Propanoyl phosphate + CoA (R00921, EC 2.3.1.8). Catalysed by phosphate acetyltransferase: pta (MWH26_06905).
Thiamin diphosphate + 2-Oxobutanoate => 2-(alpha-Hydroxypropyl)thiamine diphosphate. 2-Oxobutanoate + Thiamin diphosphate <=> 2-(alpha-Hydroxypropyl)thiamine diphosphate + CO2 (R10996, EC 1.2.4.4). Catalysed by 2-oxoisovalerate dehydrogenase E1 component: MWH26_08745, MWH26_16565.
2-(alpha-Hydroxypropyl)thiamine diphosphate + Enzyme N6-(lipoyl)lysine <=> Enzyme N6-(S-propyldihydrolipoyl)lysine + Thiamin diphosphate (R10997, EC 1.2.4.4). Catalysed by 2-oxoisovalerate dehydrogenase E1 component: MWH26_08745, MWH26_16565.
Enzyme N6-(dihydrolipoyl)lysine => Enzyme N6-(lipoyl)lysine. Enzyme N6-(dihydrolipoyl)lysine + NAD+ <=> Enzyme N6-(lipoyl)lysine + NADH + H+ (R07618, EC 1.8.1.4). Catalysed by dihydrolipoyl dehydrogenase: lpdA (MWH26_03715), lpdA (MWH26_16395).
Propanoate <=> Propanoyl phosphate. ATP + Propanoate <=> ADP + Propanoyl phosphate (R01353, EC 2.7.2.1). Catalysed by acetate kinase: MWH26_06915.
Acetyl-CoA => Malonyl-CoA. ATP + Acetyl-CoA + HCO3- <=> ADP + Orthophosphate + Malonyl-CoA (R00742, EC 6.4.1.2). Catalysed by acetyl-CoA carboxylase, biotin carboxylase subunit: accC (MWH26_06810), accC (MWH26_08275); acetyl-CoA carboxylase carboxyl transferase subunit alpha: MWH26_09410; acetyl-CoA carboxylase carboxyl transferase subunit beta: accD (MWH26_13865); acetyl-CoA carboxylase biotin carboxyl carrier protein: accB (MWH26_06815).
Succinate <=> Succinyl-CoA. ATP + Succinate + CoA <=> ADP + Orthophosphate + Succinyl-CoA (R00405, EC 6.2.1.5). Catalysed by succinyl-CoA synthetase alpha subunit: sucD (MWH26_01970); succinyl-CoA synthetase beta subunit: sucC (MWH26_04490).
